Protein homeostasis > ubiquitin-proteasome system > 26S proteasome
Oropetium thomaeum, MapMan bin assignment (PLAZA 5.0)

Identifier: 19.2.5
Parent bin: Protein homeostasis > ubiquitin-proteasome system
Child terms with annotated genes: Protein homeostasis > ubiquitin-proteasome system > 26S proteasome > 20S core particle (22); Protein homeostasis > ubiquitin-proteasome system > 26S proteasome > 19S regulatory particle (31); Protein homeostasis > ubiquitin-proteasome system > 26S proteasome > regulation (1)

Protein homeostasis > ubiquitin-proteasome system > 26S proteasome > 20S core particle (22):
Ot_Chr10_g17084, Ot_Chr1_g02838, Ot_Chr1_g14290, Ot_Chr1_g19922, Ot_Chr1_gn31340, Ot_Chr2_g06054, Ot_Chr2_g06535, Ot_Chr2_g06697, Ot_Chr2_g15795, Ot_Chr2_g17403, Ot_Chr2_g24247, Ot_Chr3_g07369, Ot_Chr3_g11870, Ot_Chr4_g00269, Ot_Chr4_g08122, Ot_Chr4_gn34930, Ot_Chr5_g03159, Ot_Chr9_g14560, Ot_Chr9_g23650, Ot_Chr9_gn39419, Ot_Chr9_gn39458, Ot_Un97_gn41172

Protein homeostasis > ubiquitin-proteasome system > 26S proteasome > 19S regulatory particle (31):
Ot_Chr4_g23544, Ot_Chr1_g04550, Ot_Chr1_gn30968, Ot_Chr2_gn32110, Ot_Chr3_g09668, Ot_Chr1_g18517, Ot_Chr6_g01656, Ot_Chr9_g14542, Ot_Chr9_gn39511, Ot_Chr1_g02670, Ot_Chr6_g01567, Ot_Chr2_g17377, Ot_Chr1_g09312, Ot_Chr3_gn34143, Ot_Chr1_g21239, Ot_Chr2_gn32864, Ot_Chr4_gn35144, Ot_Chr3_gn34040, Ot_Chr10_g18206, Ot_Chr2_g05778, Ot_Chr6_g11935, Ot_Chr1_g18861, Ot_Chr1_g14341, Ot_Chr1_g18509, Ot_Chr9_g13980,
Ot_Chr2_g16280, Ot_Chr2_g17481, Ot_Chr6_g01553, Ot_Chr7_g13536, Ot_Chr1_gn30846, Ot_Chr6_g01636

Protein homeostasis > ubiquitin-proteasome system > 26S proteasome > regulation (1):
Ot_Chr7_gn38070
